L-arginine degradation via ADI pathway in Tepiditoga spiralis

Class: Amino-acid degradation. Proteins placed by automatic annotation (unreviewed entries).

Sub-pathway: carbamoyl phosphate from L-arginine
Step 1 of 2: arginine deiminase (EC 3.5.3.6). Genes: arcA2_2 (OSSY52_04350, A0A7G1G543)
  L-arginine + H2O = L-citrulline + NH4(+) [RHEA:19597]
